EMBL GEMs Desulfovibrio longus DSM 6739: Murein Biosynthesis
Organism: Desulfovibrio longus DSM 6739
10 reactions and 7 genes.
The model file names no subsystems; reactions are grouped by the subsystem or pathway that their identifiers have in BiGG, VMH, KEGG or MetaCyc, so a group may be only a fragment of its pathway.

1. N-Acetylneuraminate pyruvate-lyase (ACNPLYS), EC 2.5.1.56
   N-Acetyl-D-mannosamine + H2O + Phosphoenolpyruvate → N-Acetylneuraminate + Phosphate  (cytosol)
   Genes: WP_022663465.1 or WP_040368649.1

2. Murein D,D-carboxypeptidase (murein5p3p) (periplasm) (MDDCP5pp), EC 3.4.16.4
   H2O + Two linked disacharide pentapeptide and tripeptide murein units (uncrosslinked, middle of chain) → D-Alanine + Two linked disacharide tetrapeptide and tripeptide murein units (uncrosslinked, middle of chain)  (periplasm)

3. Murein polymerizing transglycosylase (MPTG)
   2 Undecaprenyl-diphospho-N-acetylmuramoyl-(N-acetylglucosamine)-L-ala-D-glu-meso-2,6-diaminopimeloyl-D-ala-D-ala [cytosol] → 2 H+ [cytosol] + 2 Undecaprenyl diphosphate [cytosol] + Two linked disacharide pentapeptide murein units (uncrosslinked, middle of chain) [periplasm]
   Genes: WP_022661324.1 or WP_022661658.1 or WP_051142022.1 or (WP_022662081.1 and WP_051142022.1)

4. Murein crosslinking transpeptidase 1A:(A2pm->D-ala) (periplasm) (MCTP1App)
   Two linked disacharide pentapeptide murein units (uncrosslinked, middle of chain) → D-Alanine + Two disacharide linked murein units, pentapeptide crosslinked tetrapeptide (A2pm->D-ala) (middle of chain)  (periplasm)
   Genes: WP_022663233.1

5. Murein D,D-carboxypeptidase (murein5px4p) (periplasm) (MDDCP1pp), EC 3.4.16.4
   H2O + Two disacharide linked murein units, pentapeptide crosslinked tetrapeptide (A2pm->D-ala) (middle of chain) → D-Alanine + Two disacharide linked murein units, tetrapeptide corsslinked tetrapeptide (A2pm->D-ala) (middle of chain)  (periplasm)

6. Murein crosslinking transpeptidase 1B:(A2pm->A2pm) (periplasm) (MCTP1Bpp)
   Two linked disacharide pentapeptide murein units (uncrosslinked, middle of chain) → D-Alanyl-D-alanine + Two disacharide linked murein units, pentapeptide corsslinked tripeptide (A2pm->A2pm) (middle of chain)  (periplasm)
   Genes: WP_022663233.1

7. Murein L,D-carboxypeptidase (murein5px3p) (periplasm) (MLDCP3App), EC 3.4.17.13
   H2O + Two disacharide linked murein units, pentapeptide corsslinked tripeptide (A2pm->A2pm) (middle of chain) → D-Alanyl-D-alanine + Two disacharide linked murein units, tripeptide crosslinked tripeptide (A2pm->A2pm) (middle of chain)  (periplasm)

8. Murein polymerizing transglycosylase 2 (three linked units) (MPTG2)
   Undecaprenyl-diphospho-N-acetylmuramoyl-(N-acetylglucosamine)-L-ala-D-glu-meso-2,6-diaminopimeloyl-D-ala-D-ala [cytosol] + Two linked disacharide pentapeptide murein units (uncrosslinked, middle of chain) [periplasm] → H+ [cytosol] + Undecaprenyl diphosphate [cytosol] + Three linked disacharide pentapeptide murein units (uncrosslinked, middle of chain) [periplasm]
   Genes: WP_051142022.1 or (WP_022662081.1 and WP_051142022.1)

9. Murein crosslinking transpeptidase 1A:(A2pm->D-ala) (periplasm) (MCTP2App)
   Three linked disacharide pentapeptide murein units (uncrosslinked, middle of chain) → 2 D-Alanine + Three disacharide linked murein units (pentapeptide crosslinked tetrapeptide (A2pm->D-ala) tetrapeptide corsslinked tetrapeptide (A2pm->D-ala)) (middle of chain)  (periplasm)
   Genes: WP_022663233.1

10. Murein D,D-carboxypeptidase (murein5px4px4p) (periplasm) (MDDCP2pp), EC 3.4.16.4
   H2O + Three disacharide linked murein units (pentapeptide crosslinked tetrapeptide (A2pm->D-ala) tetrapeptide corsslinked tetrapeptide (A2pm->D-ala)) (middle of chain) → D-Alanine + Three disacharide linked murein units (tetrapeptide crosslinked tetrapeptide (A2pm->D-ala) & tetrapeptide corsslinked tetrapeptide (A2pm->D-ala)) (middle of chain)  (periplasm)

Genes: WP_022663465.1, WP_040368649.1, WP_022663233.1, WP_022661324.1, WP_022661658.1, WP_051142022.1, WP_022662081.1